Organism: Campylobacter upsaliensis. Proteins placed by automatic annotation (unreviewed entries).

Other members. Genes: CT510_07690 (A0A5L4G2N4)

Pathway: S-adenosyl-L-methionine biosynthesis (amino-acid biosynthesis) in Campylobacter upsaliensis.
